PanModel (Yeast-Species-GEMs, pan): Biosynthesis of antibiotics (part 2 of 2)
Organism: Saccharomyces cerevisiae S288C
279 reactions and 203 genes.

reaction | equation | compartment | EC | gene rule | PMID
r_0761: N-acteylglutamate synthase | acetyl-CoA + L-glutamate ⇌ coenzyme A + H+ + N-acetyl-L-glutamate | mitochondrion | 2.3.1.1, 2.3.1.35 | ARG2 or ARG7 | -
r_0115: acetylglutamate kinase | ATP + N-acetyl-L-glutamate → ADP + N-acetyl-L-gamma-glutamyl phosphate | mitochondrion | 1.2.1.38, 2.7.2.8 | ARG56 | -
r_0759: N-acetyl-g-glutamyl-phosphate reductase | H+ + N-acetyl-L-gamma-glutamyl phosphate + NADPH → 2-acetamido-5-oxopentanoate + NADP(+) + phosphate | mitochondrion | 1.2.1.38, 2.7.2.8 | ARG56 | -
r_0175: aldehyde dehydrogenase (acetylaldehyde, NADP) | acetaldehyde + H2O + NADP(+) → acetate + 2 H+ + NADPH | mitochondrion | 1.2.1.5 | ALD5 | -
r_0113: acetyl-CoA synthetase | acetate + ATP + coenzyme A → acetyl-CoA + AMP + diphosphate | mitochondrion | 6.2.1.1 | ACS1 | -
r_0104: acetyl-CoA C-acetyltransferase | 2 acetyl-CoA ⇌ acetoacetyl-CoA + coenzyme A | mitochondrion | 2.3.1.9 | ERG10 | -
r_0560: hydroxymethylglutaryl CoA synthase | acetoacetyl-CoA + acetyl-CoA + H2O → 3-hydroxy-3-methylglutaryl-CoA + coenzyme A + H+ | mitochondrion | 2.3.3.10 | ERG13 | -
r_0300: citrate synthase | acetyl-CoA + H2O + oxaloacetate → citrate + coenzyme A + H+ | mitochondrion | 2.3.3.1 | CIT1 or CIT3 | -
r_0302: citrate to cis-aconitate(3-) | citrate ⇌ cis-aconitate + H2O | mitochondrion | 4.2.1.3 | ACO2 | -
r_0280: cis-aconitate(3-) to isocitrate | cis-aconitate + H2O ⇌ isocitrate | mitochondrion | 4.2.1.3 | ACO2 | -
r_0658: isocitrate dehydrogenase (NAD+) | isocitrate + NAD → 2-oxoglutarate + carbon dioxide + NADH | mitochondrion | 1.1.1.41 | IDH1 and IDH2 | -
r_0832: oxoglutarate dehydrogenase (lipoamide) | 2-oxoglutarate + H+ + lipoamide → carbon dioxide + S(8)-succinyldihydrolipoamide | mitochondrion | 1.2.4.2, 1.8.1.4, 2.3.1.61 | KGD2 and LPD1 and KGD1 | -
r_0831: oxoglutarate dehydrogenase (dihydrolipoamide S-succinyltransferase) | coenzyme A + S(8)-succinyldihydrolipoamide → dihydrolipoamide + succinyl-CoA | mitochondrion | 1.2.4.2, 1.8.1.4, 2.3.1.61 | KGD2 and LPD1 and KGD1 | -
r_0505: glycine-cleavage complex (lipoamide) | dihydrolipoamide + NAD → H+ + lipoamide + NADH | mitochondrion | 1.2.4.2, 1.4.4.2, 1.8.1.4, 2.1.2.10, 2.3.1.61 | (GCV3 and GCV1 and LPD1 and GCV2) or (KGD2 and LPD1 and KGD1) | -
r_0504: glycine-cleavage complex (lipoamide) | H+ + L-glycine + lipoamide → carbon dioxide + S(8)-aminomethyldihydrolipoamide | mitochondrion | 1.4.4.2, 1.8.1.4, 2.1.2.10 | GCV3 and GCV1 and LPD1 and GCV2 | -
r_0509: glycine-cleavage system (lipoamide) | S(8)-aminomethyldihydrolipoamide + THF → 5,10-methylenetetrahydrofolate + ammonium + dihydrolipoamide | mitochondrion | 1.4.4.2, 1.8.1.4, 2.1.2.10 | GCV3 and GCV1 and LPD1 and GCV2 | -
r_0503: glycine hydroxymethyltransferase | L-serine + THF ⇌ 5,10-methylenetetrahydrofolate + H2O + L-glycine | mitochondrion | 2.1.2.1 | SHM1 | -
r_0501: glycine cleavage system | L-glycine + NAD + THF → 5,10-methylenetetrahydrofolate + ammonium + carbon dioxide + NADH | mitochondrion | 1.4.4.2, 1.8.1.4, 2.1.2.10 | GCV3 and GCV1 and LPD1 and GCV2 | -
r_0506: glycine-cleavage complex (lipoylprotein) | H+ + L-glycine + lipoylprotein → carbon dioxide + S(8)-aminomethyldihydrolipoylprotein | mitochondrion | 1.4.4.2, 1.8.1.4, 2.1.2.10 | GCV3 and GCV1 and LPD1 and GCV2 | -
r_0507: glycine-cleavage complex (lipoylprotein) | S(8)-aminomethyldihydrolipoylprotein + THF → 5,10-methylenetetrahydrofolate + ammonium + dihydrolipoylprotein | mitochondrion | 1.4.4.2, 1.8.1.4, 2.1.2.10 | GCV3 and GCV1 and LPD1 and GCV2 | -
r_0508: glycine-cleavage complex (lipoylprotein) | dihydrolipoylprotein + NAD → H+ + lipoylprotein + NADH | mitochondrion | 1.4.4.2, 1.8.1.4, 2.1.2.10 | GCV3 and GCV1 and LPD1 and GCV2 | -
r_1022: succinate-CoA ligase (ADP-forming) | ADP + phosphate + succinyl-CoA → ATP + coenzyme A + succinate | mitochondrion | 6.2.1.5 | LSC2 and LSC1 | -
r_1021: succinate dehydrogenase (ubiquinone-6) | succinate + ubiquinone-6 ⇌ fumarate + ubiquinol-6 | mitochondrion | 1.3.5.1 | SDH4 and SDH1 and SDH3 and SDH2 | -
r_0451: fumarase | fumarate + H2O ⇌ (S)-malate | mitochondrion | 4.2.1.2 | FUM1 | -
r_0713: malate dehydrogenase | (S)-malate + NAD ⇌ H+ + NADH + oxaloacetate | mitochondrion | 1.1.1.37 | MDH1 | -
r_0028: 2-methylcitrate synthase | H2O + oxaloacetate + propionyl-CoA → 2-methylcitrate + coenzyme A + H+ | mitochondrion | 2.3.3.1 | CIT3 | -
r_1088: valine transaminase, mitochondiral | 2-oxoglutarate + L-valine ⇌ 3-methyl-2-oxobutanoate + L-glutamate | mitochondrion | 2.6.1.42 | BAT1 | -
r_0818: ornithine transacetylase | L-glutamate + N(2)-acetyl-L-ornithine → N-acetyl-L-glutamate + ornithine | mitochondrion | 2.3.1.1, 2.3.1.35 | ARG7 | -
r_1838: homocitrate synthase | 2-oxoglutarate + acetyl-CoA + H2O → coenzyme A + H+ + homocitrate | mitochondrion | 2.3.3.14 | LYS21 | -
r_0027: 2-methylcitrate dehydratase | homocitrate ⇌ but-1-ene-1,2,4-tricarboxylic acid + H2O | mitochondrion | 4.2.1.36 | LYS4 | -
r_0542: homoacontinate hydratase | but-1-ene-1,2,4-tricarboxylic acid + H2O ⇌ homoisocitrate | mitochondrion | 4.2.1.36 | ACO2 or LYS4 | -
r_0545: homoisocitrate dehydrogenase | homoisocitrate + NAD → 2-oxoadipic acid + carbon dioxide + H+ + NADH | mitochondrion | 1.1.1.87 | LYS12 | -
r_2131: isocitrate dehydrogenase | isocitrate + NADP(+) → 2-oxoglutarate + carbon dioxide + NADPH | mitochondrion | 1.1.1.42 | IDP1 | -
r_0178: aldehyde dehydrogenase (indole-3-acetaldehyde, NADP) | H2O + indol-3-ylacetaldehyde + NADP(+) → 2 H+ + indole-3-acetate + NADPH | mitochondrion | 1.2.1.5 | ALD5 | -
r_0032: 3',5'-bisphosphate nucleotidase | adenosine 3',5'-bismonophosphate + H2O → AMP + phosphate | cytoplasm | 3.1.3.7 | MET22 | -
r_0097: acetolactate synthase | H+ + 2 pyruvate → 2-acetyllactic acid + carbon dioxide | mitochondrion | 2.2.1.6 | (ILV6 and ILV2) or ILV2 | -
r_0096: acetohydroxy acid isomeroreductase | 2-acetyllactic acid + H+ + NADPH → (R)-2,3-dihydroxy-3-methylbutanoate + NADP(+) | mitochondrion | 1.1.1.86 | ILV5 | -
r_0352: dihydroxy-acid dehydratase (2,3-dihydroxy-3-methylbutanoate) | (R)-2,3-dihydroxy-3-methylbutanoate → 3-methyl-2-oxobutanoate + H2O | mitochondrion | 4.2.1.9 | ILV3 | -
r_0100: acetyl-CoA C-acyltransferase (palmitoyl-CoA) | 3-oxooctadecanoyl-CoA + coenzyme A → acetyl-CoA + palmitoyl-CoA | peroxisome | 2.3.1.16 | POT1 | -
r_0301: citrate synthase, peroxisomal | acetyl-CoA + H2O + oxaloacetate → citrate + coenzyme A + H+ | peroxisome | 2.3.3.16 | CIT1 | -
r_0101: acetyl-CoA C-acyltransferase (tetracosanoyl-CoA) | 3-oxohexacosanoyl-CoA + coenzyme A → acetyl-CoA + tetracosanoyl-CoA | peroxisome | 2.3.1.16 | POT1 | -
r_0102: acetyl-CoA C-acyltransferase (myristoyl-CoA) | 3-oxopalmitoyl-CoA + coenzyme A → acetyl-CoA + myristoyl-CoA | peroxisome | 2.3.1.16 | POT1 | -
r_0105: acetyl-CoA C-acyltransferase (lauroyl-CoA) | 3-oxotetradecanoyl-CoA + coenzyme A → acetyl-CoA + lauroyl-CoA | peroxisome | 2.3.1.16 | POT1 | -
r_0106: acetyl-CoA C-acyltransferase (octanoyl-CoA) | 3-oxodecanoyl-CoA + coenzyme A → acetyl-CoA + octanoyl-CoA | peroxisome | 2.3.1.16 | POT1 | -
r_0107: acetyl-CoA C-acyltransferase (decanoyl-CoA) | 3-oxolauroyl-CoA + coenzyme A → acetyl-CoA + decanoyl-CoA | peroxisome | 2.3.1.16 | POT1 | -
r_0114: acetyl-CoA synthetase nuclear | acetate + ATP + coenzyme A → acetyl-CoA + AMP + diphosphate | nucleus | 6.2.1.1 | ACS1 | -
r_0543: homocitrate synthase | 2-oxoglutarate + acetyl-CoA + H2O → coenzyme A + H+ + homocitrate | nucleus | 2.3.3.14 | LYS21 | -
r_0143: adenosine monophosphate deaminase | AMP + H+ + H2O → ammonium + IMP | cytoplasm | 3.5.4.6 | AMD1 | -
r_0148: adenylate kinase | AMP + ATP → 2 ADP | cytoplasm | 2.7.4.3 | FAP7 or ADK1 | -
r_0149: adenylate kinase | AMP + ATP → 2 ADP | mitochondrion | 2.7.4.10 | ADK2 | -
r_0150: adenylate kinase (GTP) | AMP + GTP ⇌ ADP + GDP | mitochondrion | 2.7.4.10 | ADK2 | -
r_0152: adenylosuccinate lyase | adenylo-succinate ⇌ AMP + fumarate | cytoplasm | 4.3.2.2 | ADE13 | -
r_0207: argininosuccinate lyase | (N(omega)-L-arginino)succinic acid ⇌ fumarate + L-arginine | cytoplasm | 4.3.2.1 | DED81 | -
r_0452: fumarase, cytoplasmic | fumarate + H2O ⇌ (S)-malate | cytoplasm | 4.2.1.2 | FUM1 | -
r_0206: arginase | H2O + L-arginine → ornithine + urea | cytoplasm | 3.5.3.1 | CAR1 | -
r_0816: ornithine carbamoyltransferase | carbamoyl phosphate + ornithine → H+ + L-citrulline + phosphate | cytoplasm | 2.1.3.3 | ARG3 | -
r_0208: argininosuccinate synthase | ATP + L-aspartate + L-citrulline ⇌ (N(omega)-L-arginino)succinic acid + AMP + diphosphate + H+ | cytoplasm | 6.3.4.5 | ARG1 | -
r_0817: ornithine decarboxylase | H+ + ornithine → carbon dioxide + putrescine | cytoplasm | 4.1.1.17 | SPE1 | -
r_0165: mitochondrial alcohol dehydrogenase | acetaldehyde + H+ + NADH → ethanol + NAD | mitochondrion | 1.1.1.1 | ADH4 or ADH3 | -
r_0167: aldehyde dehydrogenase (2-methylbutanol, NAD) | 2-methylbutanal + H+ + NADH → 2-methylbutanol + NAD | mitochondrion | 1.1.1.1 | ADH4 or ADH3 | -
r_0169: aldehyde dehydrogenase (2-phenylethanol, NAD) | H+ + NADH + phenylacetaldehyde → 2-phenylethanol + NAD | cytoplasm | 1.1.1.-, 1.1.1.1, 1.1.1.284 | ADH3 or SFA1 | -
r_0170: aldehyde dehydrogenase (2-phenylethanol, NAD) | H+ + NADH + phenylacetaldehyde → 2-phenylethanol + NAD | mitochondrion | 1.1.1.1 | ADH4 or ADH3 | -
r_0171: aldehyde dehydrogenase (2-phenylethanol, NADP) | H+ + NADPH + phenylacetaldehyde → 2-phenylethanol + NADP(+) | cytoplasm | 1.1.1.2 | ADH7 | -
r_0174: aldehyde dehydrogenase (acetylaldehyde, NAD) | acetaldehyde + H2O + NAD → acetate + 2 H+ + NADH | mitochondrion | 1.2.1.5 | ALD5 | -
r_0176: aldehyde dehydrogenase (indole-3-acetaldehyde, NAD) | H2O + indol-3-ylacetaldehyde + NAD → 2 H+ + indole-3-acetate + NADH | mitochondrion | 1.2.1.5 | ALD5 | -
r_0180: aldehyde dehydrogenase (isoamyl alcohol, NAD) | 3-methylbutanal + H+ + NADH → isoamylol + NAD | mitochondrion | 1.1.1.1 | ADH4 or ADH3 | -
r_0183: aldehyde dehydrogenase (isobutyl alcohol, NAD) | H+ + isobutyraldehyde + NADH → isobutanol + NAD | mitochondrion | 1.1.1.1 | ADH4 or ADH3 | -
r_0187: aldehyde dehydrogenase (tryptophol, NAD) | H+ + indol-3-ylacetaldehyde + NADH → NAD + tryptophol | mitochondrion | 1.1.1.1 | ADH4 or ADH3 | -
r_0201: Aminobutyraldehyde dehydrogenase | 4-aminobutanal + H2O + NAD → gamma-aminobutyrate + 2 H+ + NADH | mitochondrion | 1.2.1.5 | ALD5 | -
r_0215: aspartate kinase | ATP + L-aspartate → 4-phospho-L-aspartate + ADP | cytoplasm | 2.7.2.4 | HOM3 | -
r_0219: aspartate-semialdehyde dehydrogenase | 4-phospho-L-aspartate + H+ + NADPH → L-aspartate 4-semialdehyde + NADP(+) + phosphate | cytoplasm | 1.2.1.11 | HOM2 | -
r_0546: homoserine dehydrogenase (NADH) | H+ + L-aspartate 4-semialdehyde + NADH → L-homoserine + NAD | cytoplasm | 1.1.1.3 | HOM6 | -
r_0547: homoserine dehydrogenase (NADP) | H+ + L-aspartate 4-semialdehyde + NADPH → L-homoserine + NADP(+) | cytoplasm | 1.1.1.3 | HOM6 | -
r_0244: C-s24 sterol reductase | ergosta-5,7,22,24(28)-tetraen-3beta-ol + H+ + NADPH → ergosterol + NADP(+) | endoplasmic reticulum | 1.3.1.71 | ERG4 | -
r_0249: CAAX farnesyltransferase | 4-hydroxybenzoate + nonaprenyl diphosphate ⇌ diphosphate + 2 H+ + nonaprenyl 4-hydroxybenzoate | cytoplasm | 2.5.1.58 | RAM1 and RAM2 | -
r_0256: catalase | 2 hydrogen peroxide → 2 H2O + oxygen | peroxisome | 1.11.1.6 | CTA1 | -
r_0303: citrate to cis-aconitate(3-), cytoplasmic | citrate ⇌ cis-aconitate + H2O | cytoplasm | 4.2.1.3 | ACO2 | -
r_2305: cis-aconitate(3-) to isocitrate | cis-aconitate + H2O ⇌ isocitrate | cytoplasm | 4.2.1.3 | ACO2 | -
r_0312: cysteine synthase | hydrogen sulfide + O-acetyl-L-serine → acetate + H+ + L-cysteine | cytoplasm | 2.5.1.47, 2.5.1.49 | MET17 | -
r_0533: hexokinase (D-fructose:ATP) | ATP + D-fructose → ADP + D-fructose 6-phosphate + H+ | cytoplasm | 2.7.1.1 | NGK1 or HXK2 | -
r_0534: hexokinase (D-glucose:ATP) | ATP + D-glucose → ADP + D-glucose 6-phosphate + H+ | cytoplasm | 2.7.1.1, 2.7.1.2 | NGK1 or EMI2 or HXK2 | -
r_0758: myo-inositol-1-phosphate synthase | D-glucose 6-phosphate → 1D-myo-inositol 1-phosphate | cytoplasm | 5.5.1.4 | INO1 | -
r_0888: phosphoglucomutase | D-glucose 6-phosphate ⇌ D-glucose 1-phosphate | cytoplasm | 5.4.2.2 | PGM1 | -
r_1084: UTP-glucose-1-phosphate uridylyltransferase | D-glucose 1-phosphate + H+ + UTP ⇌ diphosphate + UDP-D-glucose | cytoplasm | 2.7.7.9 | YHL012W or UGP1 | -
r_0535: hexokinase (D-mannose:ATP) | ATP + D-mannose → ADP + D-mannose 6-phosphate + H+ | cytoplasm | 2.7.1.1 | NGK1 or HXK2 | -
r_0902: phosphomannomutase | D-mannose 1-phosphate ⇌ D-mannose 6-phosphate | cytoplasm | 5.4.2.8 | SEC53 | -
r_0661: isocitrate dehydrogenase (NADP+), peroxisomal | isocitrate + NADP(+) → 2-oxoglutarate + carbon dioxide + NADPH | peroxisome | 1.1.1.42 | IDP1 | -
r_0218: aspartate transaminase | 2-oxoglutarate + L-aspartate ⇌ L-glutamate + oxaloacetate | peroxisome | 2.6.1.1 | AAT2 | -
r_1065: tyrosine transaminase | 3-(4-hydroxyphenyl)pyruvate + L-glutamate → 2-oxoglutarate + L-tyrosine | peroxisome | 2.6.1.1 | AAT2 | -
r_0683: L-erythro-4-hydroxyglutamate:2-oxoglutarate aminotransferase | 2-oxoglutarate + erythro-4-hydroxy-L-glutamic acid → 4-hydroxy-2-oxoglutarate + L-glutamate | peroxisome | 2.6.1.1 | AAT2 | -
r_0715: malate dehydrogenase, peroxisomal | (S)-malate + NAD ⇌ H+ + NADH + oxaloacetate | peroxisome | 1.1.1.37 | MDH3 | -
r_0668: itaconate-CoA ligase (ADP-forming) | ATP + coenzyme A + itaconate ⇌ ADP + itaconyl-CoA + phosphate | mitochondrion | 6.2.1.5 | LSC2 and LSC1 | -
r_0675: L-allo-threonine aldolase | L-allothreonine → acetaldehyde + L-glycine | cytoplasm | 4.1.2.48 | GLY1 | -
r_0687: L-hydroxyproline reductase (NADP) | 1-pyrroline-3-hydroxy-5-carboxylic acid + 2 H+ + NADPH → L-proline + NADP(+) | cytoplasm | 1.5.1.2 | PRO3 | -
r_0692: L-threonine deaminase | L-threonine → 2-oxobutanoate + ammonium | cytoplasm | 4.3.1.17, 4.3.1.19 | CHA1 | -
r_0693: L-threonine deaminase | L-threonine → 2-oxobutanoate + ammonium | mitochondrion | 4.3.1.19 | ILV1 | -
r_0016: 2-aceto-2-hydroxybutanoate synthase | 2-oxobutanoate + H+ + pyruvate → (S)-2-acetyl-2-hydroxybutanoate + carbon dioxide | mitochondrion | 2.2.1.6 | (ILV6 and ILV2) or ILV2 | -
r_0669: ketol-acid reductoisomerase (2-aceto-2-hydroxybutanoate) | (S)-2-acetyl-2-hydroxybutanoate + H+ + NADPH → (2R,3R)-2,3-dihydroxy-3-methylpentanoate + NADP(+) | mitochondrion | 1.1.1.86 | ILV5 | -
r_0353: dihydroxy-acid dehydratase (2,3-dihydroxy-3-methylpentanoate) | (2R,3R)-2,3-dihydroxy-3-methylpentanoate → (S)-3-methyl-2-oxopentanoate + H2O | mitochondrion | 4.2.1.9 | ILV3 | -
r_0698: lanosterol synthase | (S)-2,3-epoxysqualene → lanosterol | cytoplasm | 5.4.99.7 | ERG7 | -
r_0317: cytochrome P450 lanosterol 14-alpha-demethylase (NADP) | 2 H+ + lanosterol + 3 NADPH + 3 oxygen → 4,4-dimethyl-5alpha-cholesta-8,14,24-trien-3beta-ol + formate + 4 H2O + 3 NADP(+) | cytoplasm | 1.14.13.70, 1.6.2.4 | ERG11 and NCP1 | -
r_0231: C-14 sterol reductase | 4,4-dimethyl-5alpha-cholesta-8,14,24-trien-3beta-ol + H+ + NADPH → 14-demethyllanosterol + NADP(+) | cytoplasm | 1.3.1.70 | ERG24 | -
r_0241: C-4 sterol methyl oxidase (4,4-dimethylzymosterol) | 14-demethyllanosterol + 3 H+ + 3 NADPH + 3 oxygen → 4beta-methylzymosterol-4alpha-carboxylic acid + 4 H2O + 3 NADP(+) | cytoplasm | 1.14.13.72 | ERG25 | -
r_0235: C-3 sterol dehydrogenase (4-methylzymosterol) | 4beta-methylzymosterol-4alpha-carboxylic acid + NAD → 3-dehydro-4-methylzymosterol + carbon dioxide + H+ + NADH | cytoplasm | 1.1.1.170 | ERG26 | -
r_0236: C-3 sterol keto reductase (4-methylzymosterol) | 3-dehydro-4-methylzymosterol + H+ + NADPH → 4alpha-methylzymosterol + NADP(+) | cytoplasm | 1.1.1.270 | ERG27 | -
r_0238: C-4 methyl sterol oxidase | 4alpha-methylzymosterol + H+ + NADPH + oxygen → H2O + NADP(+) + zymosterol intermediate 1a | cytoplasm | 1.14.13.72 | ERG25 | -
r_0239: C-4 methyl sterol oxidase | H+ + NADPH + oxygen + zymosterol intermediate 1a → 2 H2O + NADP(+) + zymosterol intermediate 1b | cytoplasm | 1.14.13.72 | ERG25 | -
r_0240: C-4 methyl sterol oxidase | H+ + NADPH + oxygen + zymosterol intermediate 1b → H2O + NADP(+) + zymosterol intermediate 1c | cytoplasm | 1.14.13.72 | ERG25 | -
r_0721: malonyl-CoA-ACP transacylase | malonyl-CoA + ACP1 ⇌ carboxyacetyl-ACP + coenzyme A | mitochondrion | 2.3.1.39 | ACP1 and MCT1 | -
r_0796: nucleoside diphosphate kinase | ATP + dADP → ADP + dATP | cytoplasm | 2.7.4.6 | YNK1 | -
r_0797: nucleoside diphosphate kinase | ATP + dCDP → ADP + dCTP | cytoplasm | 2.7.4.6 | YNK1 | -
r_0798: nucleoside diphosphate kinase | ATP + dGDP → ADP + dGTP | cytoplasm | 2.7.4.6 | YNK1 | -
r_0799: nucleoside diphosphate kinase | ATP + dTDP → ADP + dTTP | cytoplasm | 2.7.4.6 | YNK1 | -
r_0800: nucleoside diphosphate kinase | ATP + GDP → ADP + GTP | cytoplasm | 2.7.4.6 | YNK1 | -
r_0801: nucleoside diphosphate kinase | ATP + IDP → ADP + ITP | cytoplasm | 2.7.4.6 | YNK1 | -
r_0802: nucleoside diphosphate kinase | ATP + dIDP ⇌ ADP + dITP | cytoplasm | 2.7.4.6 | YNK1 | -
r_0803: nucleoside diphosphate kinase | ATP + dUDP ⇌ ADP + dUTP | cytoplasm | 2.7.4.6 | YNK1 | -
r_0811: nucleoside-diphosphate kinase (ATP:UDP) | ATP + UDP → ADP + UTP | cytoplasm | 2.7.4.6 | YNK1 | -
r_1069: UDP-N-acetylglucosamine diphosphorylase | H+ + N-acetyl-alpha-D-glucosamine 1-phosphate + UTP ⇌ diphosphate + UDP-N-acetyl-alpha-D-glucosamine | cytoplasm | 2.7.7.23 | QRI1 | -
r_0882: phosphoacetylglucosamine mutase | N-acetyl-D-glucosamine 6-phosphate ⇌ N-acetyl-alpha-D-glucosamine 1-phosphate | cytoplasm | 5.4.2.3 | PCM1 | -
r_0908: phosphoribosyl amino imidazolesuccinocarbozamide synthetase | ATP + L-aspartate + phosphoribosyl-carboxy-aminoimidazole → 5'-phosphoribosyl-4-(N-succinocarboxamide)-5-aminoimidazole + ADP + H+ + phosphate | cytoplasm | 6.3.2.6 | ADE1 | -
r_0151: adenylosuccinate lyase (AICAR) | 5'-phosphoribosyl-4-(N-succinocarboxamide)-5-aminoimidazole → AICAR + fumarate | cytoplasm | 4.3.2.2 | ADE13 | -
r_0940: proline oxidase (NAD) | FAD + L-proline → 1-pyrroline-5-carboxylate + FADH2 | mitochondrion | 1.5.5.2 | PUT1 | -
r_0957: pyrroline-5-carboxylate reductase | 1-pyrroline-5-carboxylate + 2 H+ + NADPH → L-proline + NADP(+) | cytoplasm | 1.5.1.2 | PRO3 | -
r_0961: pyruvate dehydrogenase | coenzyme A + NAD + pyruvate → acetyl-CoA + carbon dioxide + NADH | mitochondrion | 1.2.4.1, 1.8.1.4, 2.3.1.12 | PDB1 and PDA1 and LPD1 and PDX1 and LAT1 | -
r_1010: squalene epoxidase (NAD) | H+ + NADH + oxygen + squalene → (S)-2,3-epoxysqualene + H2O + NAD | endoplasmic reticulum | 1.14.14.17 | ERG1 | -
r_1011: squalene epoxidase (NADP) | H+ + NADPH + oxygen + squalene → (S)-2,3-epoxysqualene + H2O + NADP(+) | endoplasmic reticulum | 1.14.14.17 | ERG1 | -
r_1025: sulfate adenylyltransferase | ATP + H+ + sulphate → 5'-adenylyl sulfate + diphosphate | cytoplasm | 2.7.7.4 | MET3 | -
r_1030: tetrahydrofolate aminomethyltransferase | 5,10-methenyl-THF + H2O → 5-formyltetrahydrofolic acid + H+ | mitochondrion | 1.4.4.2, 1.8.1.4, 2.1.2.10 | GCV3 and GCV1 and LPD1 and GCV2 | -
r_1040: threonine aldolase | L-threonine → acetaldehyde + L-glycine | cytoplasm | 4.1.2.48 | GLY1 | -
r_2145: 3-oxoacyl-ACP reductase (3-hydroxybutanoyl-ACP) | H+ + NADPH + acetoacetyl-ACP → NADP(+) + 3-hydroxybutanoyl-ACP | mitochondrion | 1.1.1.100 | OAR1 | -
r_2146: 3-oxoacyl-ACP reductase (3-hydroxyhexanoyl-ACP) | H+ + NADPH + 3-oxo-hexanoyl-ACP → NADP(+) + 3-hydroxyhexanoyl-ACP | mitochondrion | 1.1.1.100 | OAR1 | -
r_2147: 3-oxoacyl-ACP reductase (3-hydroxyoctanoyl-ACP) | H+ + NADPH + 3-oxo-octanoyl-ACP → NADP(+) + 3-hydroxyoctanoyl-ACP | mitochondrion | 1.1.1.100 | OAR1 | -
r_2283: acetyl-CoA C-acyltransferase (acetyl-CoA) | coenzyme A + acetoacetyl-CoA → 2 acetyl-CoA | peroxisome | 2.3.1.16 | POT1 | -
r_2284: acetyl-CoA C-acyltransferase (butanoyl-CoA) | coenzyme A + 3-oxohexanoyl-CoA → acetyl-CoA + butanoyl-CoA | peroxisome | 2.3.1.16 | POT1 | -
r_2285: acetyl-CoA C-acyltransferase (hexanoyl-CoA) | coenzyme A + 3-oxooctanoyl-CoA → acetyl-CoA + hexanoyl-CoA | peroxisome | 2.3.1.16 | POT1 | -
r_2286: acetyl-CoA C-acyltransferase (stearoyl-CoA) | coenzyme A + 3-oxoicosanoyl-CoA → acetyl-CoA + stearoyl-CoA | peroxisome | 2.3.1.16 | POT1 | -
r_2287: acetyl-CoA C-acyltransferase (icosanoyl-CoA) | coenzyme A + 3-oxodocosanoyl-CoA → acetyl-CoA + icosanoyl-CoA | peroxisome | 2.3.1.16 | POT1 | -
r_2288: acetyl-CoA C-acyltransferase (docosanoyl-CoA) | coenzyme A + 3-oxotetracosanoyl-CoA → acetyl-CoA + docosanoyl-CoA | peroxisome | 2.3.1.16 | POT1 | -
r_2289: acetyl-CoA C-acyltransferase (cis-tetradec-7-enoyl-CoA) | coenzyme A + 3-oxo-cis-hexadec-9-enoyl-CoA → acetyl-CoA + cis-tetradec-7-enoyl-CoA | peroxisome | 2.3.1.16 | POT1 | -
r_2290: acetyl-CoA C-acyltransferase (cis-dodec-5-enoyl-CoA) | coenzyme A + 3-oxo-cis-tetradec-7-enoyl-CoA → acetyl-CoA + cis-dodec-5-enoyl-CoA | peroxisome | 2.3.1.16 | POT1 | -
r_2291: acetyl-CoA C-acyltransferase (cis-dec-3-enoyl-CoA) | coenzyme A + 3-oxo-cis-dodec-5-enoyl-CoA → acetyl-CoA + cis-dec-3-enoyl-CoA | peroxisome | 2.3.1.16 | POT1 | -
r_2292: acetyl-CoA C-acyltransferase (cis-hexadec-7-enoyl-CoA) | coenzyme A + 3-oxo-cis-octadec-9-enoyl-CoA → acetyl-CoA + cis-hexadec-7-enoyl-CoA | peroxisome | 2.3.1.16 | POT1 | -
r_2293: acetyl-CoA C-acyltransferase (cis-tetradec-5-enoyl-CoA) | coenzyme A + 3-oxo-cis-hexadec-7-enoyl-CoA → acetyl-CoA + cis-tetradec-5-enoyl-CoA | peroxisome | 2.3.1.16 | POT1 | -
r_2294: acetyl-CoA C-acyltransferase (cis-dodec-3-enoyl-CoA) | coenzyme A + 3-oxo-cis-tetradec-5-enoyl-CoA → acetyl-CoA + cis-dodec-3-enoyl-CoA | peroxisome | 2.3.1.16 | POT1 | -